MapMan bin: Vesicle trafficking > ER export trafficking > vesicle tethering > TRAPP-I tethering complex
Species: Oryza sativa ssp. japonica
Database: MapMan bin assignment (PLAZA 5.0)
Identifier: 22.1.3.1
Parent bin: Vesicle trafficking > ER export trafficking > vesicle tethering
Child terms with annotated genes: Vesicle trafficking > ER export trafficking > vesicle tethering > TRAPP-I tethering complex > component TRAPPC1/BET5 (1); Vesicle trafficking > ER export trafficking > vesicle tethering > TRAPP-I tethering complex > component TRAPPC2/TRS20 (2); Vesicle trafficking > ER export trafficking > vesicle tethering > TRAPP-I tethering complex > component TRAPPC3/BET3 (2); Vesicle trafficking > ER export trafficking > vesicle tethering > TRAPP-I tethering complex > component TRAPPC4/TRS23 (2); Vesicle trafficking > ER export trafficking > vesicle tethering > TRAPP-I tethering complex > component TRAPPC5/TRS31 (1); Vesicle trafficking > ER export trafficking > vesicle tethering > TRAPP-I tethering complex > component TRAPPC6/TRS33 (2)

Vesicle trafficking > ER export trafficking > vesicle tethering > TRAPP-I tethering complex > component TRAPPC1/BET5 (1):
LOC4323988

Vesicle trafficking > ER export trafficking > vesicle tethering > TRAPP-I tethering complex > component TRAPPC2/TRS20 (2):
LOC4329971, LOC4336326

Vesicle trafficking > ER export trafficking > vesicle tethering > TRAPP-I tethering complex > component TRAPPC3/BET3 (2):
LOC4333064 LOC4344075

Vesicle trafficking > ER export trafficking > vesicle tethering > TRAPP-I tethering complex > component TRAPPC4/TRS23 (2):
LOC4343141, LOC9266914

Vesicle trafficking > ER export trafficking > vesicle tethering > TRAPP-I tethering complex > component TRAPPC5/TRS31 (1):
LOC4327685

Vesicle trafficking > ER export trafficking > vesicle tethering > TRAPP-I tethering complex > component TRAPPC6/TRS33 (2):
LOC4342949, LOC4346489
